N(7)-methylguanine-tRNA biosynthesis in Aeromicrobium phoceense

Class: tRNA modification. Proteins placed by automatic annotation (unreviewed entries).

Member: tRNA (guanine(46)-N(7))-methyltransferase (EC 2.1.1.33). Genes: trmB (H1W00_06695, A0A838XGS4)
  guanosine(46) in tRNA + S-adenosyl-L-methionine = N(7)-methylguanosine(46) in tRNA + S-adenosyl-L-homocysteine [RHEA:42708]
